Terpenoid backbone biosynthesis - Methylobacterium organophilum
KEGG pathway mog00900
Organism: Methylobacterium organophilum (Prokaryotes > Bacteria > Alphaproteobacteria > Methylobacterium)
Genes are placed on KEGG's reference pathway by orthology. The organism may not use every step.
Class: Metabolism > Metabolism of terpenoids and polyketides

Terpenoids, also known as isoprenoids, are a large class of natural products consisting of isoprene (C5) units. There are two biosynthetic pathways, the mevalonate pathway and the non-mevalonate pathway or the MEP/DOXP pathway, for the terpenoid building blocks: isopentenyl diphosphate (IPP) and dimethylallyl diphosphate (DMAPP). The action of prenyltransferases then generates higher-order building blocks: geranyl diphosphate (GPP), farsenyl diphosphate (FPP), and geranylgeranyl diphosphate (GGPP), which are the precursors of monoterpenoids (C10), sesquiterpenoids (C15), and diterpenoids (C20), respectively. Condensation of these building blocks gives rise to the precursors of sterols (C30) and carotenoids (C40). The MEP/DOXP pathway is absent in higher animals and fungi, but in green plants the MEP/DOXP and mevalonate pathways co-exist in separate cellular compartments. The MEP/DOXP pathway, operating in the plastids, is responsible for the formation of essential oil monoterpenes and linalyl acetate, some sesquiterpenes, diterpenes, and carotenoids and phytol. The mevalonate pathway, operating in the cytosol, gives rise to triterpenes, sterols, and most sesquiterpenes.

C5 isoprenoid biosynthesis, non-mevalonate pathway (module M00096, partly present)
1. D-Glyceraldehyde 3-phosphate + Pyruvate <=> 1-Deoxy-D-xylulose 5-phosphate. Pyruvate + D-Glyceraldehyde 3-phosphate <=> 1-Deoxy-D-xylulose 5-phosphate + CO2 (R05636, EC 2.2.1.7). Catalysed by 1-deoxy-D-xylulose-5-phosphate synthase: dxs (MMB17_13725), dxs (MMB17_16720).
2. 1-Deoxy-D-xylulose 5-phosphate => 2-C-Methyl-D-erythritol 4-phosphate. 2-C-Methyl-D-erythritol 4-phosphate + NADP+ <=> 1-Deoxy-D-xylulose 5-phosphate + NADPH + H+ (R05688, EC 1.1.1.267). Catalysed by 1-deoxy-D-xylulose-5-phosphate reductoisomerase: dxr (MMB17_10550).
3. 2-C-Methyl-D-erythritol 4-phosphate => 4-(Cytidine 5'-diphospho)-2-C-methyl-D-erythritol. 2-C-Methyl-D-erythritol 4-phosphate + CTP <=> 4-(Cytidine 5'-diphospho)-2-C-methyl-D-erythritol + Diphosphate (R05633, EC 2.7.7.60). Catalysed by 2-C-methyl-D-erythritol 4-phosphate cytidylyltransferase / 2-C-methyl-D-erythritol 2,4-cyclodiphosphate synthase: MMB17_21310.
4. 4-(Cytidine 5'-diphospho)-2-C-methyl-D-erythritol => 2-Phospho-4-(cytidine 5'-diphospho)-2-C-methyl-D-erythritol. 4-(Cytidine 5'-diphospho)-2-C-methyl-D-erythritol + ATP <=> 2-Phospho-4-(cytidine 5'-diphospho)-2-C-methyl-D-erythritol + ADP (R05634, EC 2.7.1.148). Catalysed by 4-diphosphocytidyl-2-C-methyl-D-erythritol kinase: MMB17_22720.
5. 2-Phospho-4-(cytidine 5'-diphospho)-2-C-methyl-D-erythritol => 2-C-Methyl-D-erythritol 2,4-cyclodiphosphate. 2-Phospho-4-(cytidine 5'-diphospho)-2-C-methyl-D-erythritol <=> 2-C-Methyl-D-erythritol 2,4-cyclodiphosphate + CMP (R05637, EC 4.6.1.12). Catalysed by 2-C-methyl-D-erythritol 4-phosphate cytidylyltransferase / 2-C-methyl-D-erythritol 2,4-cyclodiphosphate synthase: MMB17_21310.
6. 2-C-Methyl-D-erythritol 2,4-cyclodiphosphate => 1-Hydroxy-2-methyl-2-butenyl 4-diphosphate. 2-C-Methyl-D-erythritol 2,4-cyclodiphosphate + 2 Reduced ferredoxin <=> 1-Hydroxy-2-methyl-2-butenyl 4-diphosphate + H2O + 2 Oxidized ferredoxin (R08689, EC 1.17.7.1). Catalysed by (E)-4-hydroxy-3-methylbut-2-enyl-diphosphate synthase: ispG (MMB17_06285). Alternatively: 1-Hydroxy-2-methyl-2-butenyl 4-diphosphate + H2O + Oxidized flavodoxin <=> 2-C-Methyl-D-erythritol 2,4-cyclodiphosphate + Reduced flavodoxin (R10859, EC 1.17.7.3). Catalysed by (E)-4-hydroxy-3-methylbut-2-enyl-diphosphate synthase: ispG.
7. 1-Hydroxy-2-methyl-2-butenyl 4-diphosphate => Isopentenyl diphosphate. 1-Hydroxy-2-methyl-2-butenyl 4-diphosphate + 2 Reduced ferredoxin + 2 H+ <=> Isopentenyl diphosphate + 2 Oxidized ferredoxin + H2O (R05884, EC 1.17.7.4). Catalysed by 4-hydroxy-3-methylbut-2-en-1-yl diphosphate reductase: ispH (MMB17_07765).
8. Isopentenyl diphosphate <=> Dimethylallyl diphosphate. Reaction R01123. No gene is listed for this step.

C10-C20 isoprenoid biosynthesis, bacteria (module M00364, partly present)
1. Dimethylallyl diphosphate + Isopentenyl diphosphate => Geranyl diphosphate. Dimethylallyl diphosphate + Isopentenyl diphosphate <=> Diphosphate + Geranyl diphosphate (R01658, EC 2.5.1.1). Catalysed by farnesyl diphosphate synthase: MMB17_24695; geranylgeranyl diphosphate synthase, type II: MMB17_23900.
2. Geranyl diphosphate + Isopentenyl diphosphate => trans,trans-Farnesyl diphosphate. Geranyl diphosphate + Isopentenyl diphosphate <=> Diphosphate + trans,trans-Farnesyl diphosphate (R02003, EC 2.5.1.10). Catalysed by farnesyl diphosphate synthase: MMB17_24695; geranylgeranyl diphosphate synthase, type II: MMB17_23900.
3. trans,trans-Farnesyl diphosphate + Isopentenyl diphosphate => Geranylgeranyl diphosphate. trans,trans-Farnesyl diphosphate + Isopentenyl diphosphate <=> Diphosphate + Geranylgeranyl diphosphate (R02061, EC 2.5.1.29). Catalysed by geranylgeranyl diphosphate synthase, type II: MMB17_23900.

Further reactions
* Acetyl-CoA <=> Acetoacetyl-CoA. 2 Acetyl-CoA <=> CoA + Acetoacetyl-CoA (R00238, EC 2.3.1.9). Catalysed by acetyl-CoA C-acetyltransferase: MMB17_06430, MMB17_11670.
* 1-Hydroxy-2-methyl-2-butenyl 4-diphosphate => Dimethylallyl diphosphate. Dimethylallyl diphosphate + 2 Oxidized ferredoxin + H2O <=> 1-Hydroxy-2-methyl-2-butenyl 4-diphosphate + 2 Reduced ferredoxin + 2 H+ (R08210, EC 1.17.7.4). Catalysed by 4-hydroxy-3-methylbut-2-en-1-yl diphosphate reductase: ispH.
* trans,trans-Farnesyl diphosphate => di-trans,poly-cis-Undecaprenyl diphosphate. trans,trans-Farnesyl diphosphate + 8 Isopentenyl diphosphate <=> di-trans,poly-cis-Undecaprenyl diphosphate + 8 Diphosphate (R06447, EC 2.5.1.31). Catalysed by undecaprenyl diphosphate synthase: MMB17_10540.
* trans,trans-Farnesyl diphosphate => all-trans-Octaprenyl diphosphate. trans,trans-Farnesyl diphosphate + 5 Isopentenyl diphosphate <=> all-trans-Octaprenyl diphosphate + 5 Diphosphate (R09248, EC 2.5.1.90). Catalysed by octaprenyl-diphosphate synthase: MMB17_22725.
* Geranylgeranyl diphosphate => Phytyl diphosphate. Geranylgeranyl diphosphate + 3 H+ + 3 NADPH <=> Phytyl diphosphate + 3 NADP+ (R02063, EC 1.3.1.83). Catalysed by geranylgeranyl diphosphate/geranylgeranyl-bacteriochlorophyllide a reductase: MMB17_13825.

Compounds on the reference map, across all species
Pyruvate; Acetyl-CoA; D-Glyceraldehyde 3-phosphate; Isopentenyl diphosphate; Dimethylallyl diphosphate; Acetoacetyl-CoA; Geranyl diphosphate; Geranylgeranyl diphosphate; (S)-3-Hydroxy-3-methylglutaryl-CoA; (R)-Mevalonate; trans,trans-Farnesyl diphosphate; (R)-5-Phosphomevalonate; (2E,6E)-Farnesol; (R)-5-Diphosphomevalonate; all-trans-Hexaprenyl diphosphate; cis-1,4-Polyisoprene; 2-trans,6-trans-Farnesal; all-trans-Nonaprenyl diphosphate; all-trans-Octaprenyl diphosphate; all-trans-Heptaprenyl diphosphate; Protein C-terminal S-farnesyl-L-cysteine; di-trans,poly-cis-Undecaprenyl diphosphate; Protein C-terminal S-farnesyl-L-cysteine methyl ester; Phytyl diphosphate; ditrans,polycis-Polyprenyl diphosphate; Polyprenol; 2-C-Methyl-D-erythritol 4-phosphate; 4-(Cytidine 5'-diphospho)-2-C-methyl-D-erythritol; 2-Phospho-4-(cytidine 5'-diphospho)-2-C-methyl-D-erythritol; 1-Deoxy-D-xylulose 5-phosphate; 2-C-Methyl-D-erythritol 2,4-cyclodiphosphate; 1-Hydroxy-2-methyl-2-butenyl 4-diphosphate; Isoprene; 2-cis,6-trans-Farnesyl diphosphate; all-trans-Decaprenyl diphosphate; trans,octacis-Decaprenyl diphosphate; Farnesylcysteine; 2-cis,6-cis-Farnesyl diphosphate; tritrans,heptacis-Undecaprenyl diphosphate; trans,polycis-Polyprenyl diphosphate; S-Farnesyl protein; trans,trans-Farnesyl phosphate; Isopentenyl phosphate; (R)-Mevalonate 3-phosphate; (R)-Mevalonate 3,5-bisphosphate; trans-Anhydromevalonate 5-phosphate

Related pathways
* Glycolysis / Gluconeogenesis; Ubiquinone and other terpenoid-quinone biosynthesis; Cysteine and methionine metabolism; Carotenoid biosynthesis; Sesquiterpenoid and triterpenoid biosynthesis
